Pathway: Autophagy - yeast - Ustilaginoidea virens
KEGG pathway uvi04138
Organism: Ustilaginoidea virens (Eukaryotes > Fungi > Ascomycetes > Sordariomycetes)
Projected from a reference pathway through KEGG orthologs, so not all of it need apply to this organism.
Only part of this genome's gene assignments is listed here.
Class: Cellular Processes > Transport and catabolism

## Interactions and regulation (reference wiring, genes placed by orthology)
* Key: -> activation, -| inhibition, => induced expression, =| repressed expression, --- binding, -+- dissociation, ..> indirect effect, -/- lost interaction, ... state change.
* UV8b_01077/UV8b_07519 -> UV8b_02875/UV8b_04169
* UV8b_02875/UV8b_04169 -| UV8b_06544; UV8b_00472 (phosphorylation, indirect effect)
* UV8b_00472 -> UV8b_03848; UV8b_06544
* UV8b_06544 -> UV8b_03848; UV8b_07283 (phosphorylation)
* UV8b_07283 -> UV8b_03848; UV8b_05040
* UV8b_03848 --- UV8b_06117; UV8b_02065
* UV8b_03848 -> UV8b_05040
* UV8b_04344 --- UV8b_00876
* UV8b_04658 --- UV8b_00876
* the complex of UV8b_06544 + UV8b_04520 + UV8b_05580 -> UV8b_04520 (phosphorylation)
* UV8b_04520 -> UV8b_06544 (indirect effect)
* UV8b_07684 group (UV8b_07684, UV8b_00697, UV8b_08032, UV8b_06074, UV8b_05574, UV8b_02989, UV8b_02038) -> UV8b_02065
* UV8b_06443/UV8b_07863 -| the complex of UV8b_04344 + UV8b_00876 + UV8b_04658
* the complex of UV8b_04344 + UV8b_00876 + UV8b_04658 -> UV8b_01950 (phosphorylation)
* the complex of UV8b_04344 + UV8b_00876 + UV8b_04658 -| UV8b_00472 (phosphorylation)
* UV8b_01950 -| UV8b_00381; UV8b_01259
* UV8b_00381 -| UV8b_02875/UV8b_04169 (phosphorylation)
* the complex of UV8b_01187 + UV8b_04344 + UV8b_00876 + UV8b_04658 + UV8b_06791 -> UV8b_01187 (phosphorylation)
* UV8b_01187 -> UV8b_06791
* UV8b_06791 -| UV8b_06544 (dephosphorylation, indirect effect)
* UV8b_03657 -| UV8b_01187
* UV8b_02704 --- UV8b_04292
* UV8b_04292 -> 1-Phosphatidyl-D-myo-inositol (phosphorylation)
* UV8b_00988 -| 1-Phosphatidyl-1D-myo-inositol 3-phosphate (indirect effect)
* 1-Phosphatidyl-1D-myo-inositol 3-phosphate -> UV8b_05040
* UV8b_00898 -> UV8b_04292
* UV8b_06413 -> 1-Phosphatidyl-1D-myo-inositol 3-phosphate (dephosphorylation)
* UV8b_05587 -| 1-Phosphatidyl-1D-myo-inositol 3-phosphate (indirect effect)
* UV8b_00127 -> UV8b_06238; UV8b_00451
* UV8b_02991 -> UV8b_06238
* UV8b_00375 --- UV8b_06238
* the complex of UV8b_06238 + UV8b_00375 -> UV8b_00451 (indirect effect)
* the complex of UV8b_06238 + UV8b_00375 -> UV8b_04132
* UV8b_04132 -> UV8b_00451
* UV8b_06345 -> UV8b_00451
* UV8b_06345 -| the complex of Phosphatidylethanolamine + UV8b_00451

## Genes
* UV8b_06443 (66067220): serine palmitoyltransferase [K00654; EC 2.3.1.50]
* UV8b_07863 (66068640): serine palmitoyltransferase [K00654; EC 2.3.1.50]
* UV8b_04292 (66065070): phosphatidylinositol 3-kinase [K00914; EC 2.7.1.137]
* UV8b_00988 (66061766): inositol-polyphosphate multikinase [K00915; EC 2.7.1.140, 2.7.1.151]
* UV8b_01827 (66062605): cerevisin [K01336; EC 3.4.21.48, 3.4.21.-]
* UV8b_01553 (66062331): translation initiation factor 2 subunit 1 [K03237]
* UV8b_02875 (66063653): protein kinase A [K04345; EC 2.7.11.11]
* UV8b_04169 (66064947): protein kinase A [K04345; EC 2.7.11.11]
* UV8b_06791 (66067568): serine/threonine-protein phosphatase 2A catalytic subunit [K04382; EC 3.1.3.16]
* UV8b_00381 (66061159): mitogen-activated protein kinase 7 [K04464; EC 2.7.11.24]
* UV8b_08032 (66068809): actin related protein 2/3 complex, subunit 5 [K05754]
* UV8b_06074 (66066851): actin related protein 2/3 complex, subunit 4 [K05755]
* UV8b_05574 (66066351): actin related protein 2/3 complex, subunit 3 [K05756]
* UV8b_02989 (66063767): actin related protein 2/3 complex, subunit 1A/1B [K05757]
* UV8b_02038 (66062816): actin related protein 2/3 complex, subunit 2 [K05758]
* UV8b_00760 (66061538): vesicle-fusing ATPase [K06027; EC 3.6.4.6]
* UV8b_06371 (66067148): negative regulator of the PHO system [K06655; EC 2.7.11.22]
* UV8b_02457 (66063235): MFS transporter, UMF1 family [K06902]
* UV8b_00876 (66061654): serine/threonine-protein kinase mTOR [K07203; EC 2.7.11.1]
* UV8b_04344 (66065122): regulatory associated protein of mTOR [K07204]
* UV8b_05587 (66066364): inositol-hexakisphosphate 5-kinase [K07756; EC 2.7.4.21]
* UV8b_01077 (66061855): GTPase KRas [K07827]
* UV8b_07519 (66068296): GTPase KRas [K07827]
* UV8b_06896 (66067673): Ras-related protein Rab-7A [K07897; EC 3.6.5.2]
* UV8b_04658 (66065436): target of rapamycin complex subunit LST8 [K08266]
* UV8b_06544 (66067321): serine/threonine-protein kinase ULK2 [K08269; EC 2.7.11.1]
* UV8b_02065 (66062843): autophagy-related protein 11 [K08330]
* UV8b_00472 (66061250): autophagy-related protein 13 [K08331]
* UV8b_00898 (66061676): phosphoinositide-3-kinase, regulatory subunit 4 [K08333; EC 2.7.11.1]
* UV8b_02704 (66063482): beclin [K08334]
* UV8b_06238 (66067015): ubiquitin-like protein ATG12 [K08336]
* UV8b_00127 (66060905): ubiquitin-like modifier-activating enzyme ATG7 [K08337]
* UV8b_00375 (66061153): autophagy-related protein 5 [K08339]
* UV8b_00451 (66061229): GABA(A) receptor-associated protein [K08341]
* UV8b_06345 (66067122): cysteine protease ATG4 [K08342; EC 3.4.22.-]
* UV8b_04132 (66064910): ubiquitin-like-conjugating enzyme ATG3 [K08343]
* UV8b_00706 (66061484): uncharacterized protein [K08493]
* UV8b_06808 (66067585): synaptobrevin homolog YKT6 [K08516]
* UV8b_06331 (66067108): vacuolar protein sorting-associated protein 45 [K12479]
* UV8b_04520 (66065298): carbon catabolite-derepressing protein kinase [K12761; EC 2.7.11.1]
* UV8b_01259 (66062037): serine/threonine-protein kinase RIM15 [K12767; EC 2.7.11.36]
* UV8b_06904 (66067681): solute carrier family 36 (proton-coupled amino acid transporter) [K14209]
* UV8b_07684 (66068461): actin-related protein 2 [K17260]
* UV8b_01187 (66061965): immunoglobulin-binding protein 1 [K17606]
* UV8b_03657 (66064435): type 2A phosphatase activator TIP41 [K17607]
* UV8b_02991 (66063769): ubiquitin-like-conjugating enzyme ATG10 [K17888]
* UV8b_06296 (66067073): lipase ATG15 [K17900; EC 3.1.1.3]
* UV8b_07283 (66068060): autophagy-related protein 2 [K17906]
* UV8b_03848 (66064626): autophagy-related protein 9 [K17907]
* UV8b_05040 (66065818): autophagy-related protein 18 [K17908]
* UV8b_06413 (66067190): myotubularin-related protein 6/7/8 [K18083; EC 3.1.3.64, 3.1.3.95]
* UV8b_00697 (66061475): actin-related protein 3 [K18584]
* UV8b_01950 (66062728): serine/threonine protein kinase SCH9 [K19800; EC 2.7.11.1]
* UV8b_03640 (66064418): vacuolar protein sorting-associated protein 3 [K20177]
* UV8b_02195 (66062973): vacuolar protein sorting-associated protein 8 [K20178]
* UV8b_05609 (66066386): vacuolar protein sorting-associated protein 11 [K20179]
* UV8b_06246 (66067023): vacuolar protein sorting-associated protein 16 [K20180]
* UV8b_06461 (66067238): vacuolar protein sorting-associated protein 18 [K20181]
* UV8b_03920 (66064698): vacuolar protein sorting-associated protein 33A [K20182]
* UV8b_05083 (66065861): Vam6/Vps39-like protein vacuolar protein sorting-associated protein 39 [K20183]
* UV8b_07391 (66068168): vacuolar protein sorting-associated protein 41 [K20184]
* UV8b_01994 (66062772): vacuolar fusion protein MON1 [K20195]
* UV8b_06117 (66066894): autophagy-related protein 27 [K21141]
* UV8b_05580 (66066357): SNF1-activating kinase 1 [K21157; EC 2.7.11.1]
* UV8b_04378 (66065156): PHO85 cyclin-5 [K21197]
